PHAs Metabolism in Ectothiorhodospira magna B7 7
Subsystem of EMBL GEMs Ectothiorhodospira magna B7 7, a genome-scale metabolic model of Ectothiorhodospira magna B7 7. It holds 10 reactions and 1 gene.
The model file names no subsystems; reactions are grouped by the subsystem or pathway that their identifiers have in BiGG, VMH, KEGG or MetaCyc, so a group may be only a fragment of its pathway.

1. 3 Hydroxyacyl ACPCoA Transacylase (3HAACOAT100)
   (R)-3-Hydroxydecanoyl-[acyl-carrier protein] + CoA ⇌ Acyl carrier protein + (R)-Hydroxydecanoyl-CoA  (cytosol)

2. 3 Hydroxyacyl ACPCoA Transacylase (3HAACOAT120)
   (R)-3-Hydroxydodecanoyl-[acyl-carrier protein] + CoA ⇌ Acyl carrier protein + (R)-3-Hydroxydodecanoyl-CoA  (cytosol)

3. 3 Hydroxyacyl ACPCoA Transacylase (3HAACOAT140)
   (R)-3-Hydroxytetradecanoyl-[acyl-carrier protein] + CoA ⇌ Acyl carrier protein + (R)-3-hydroxytetradecanoyl-coa  (cytosol)

4. 3 Hydroxyacyl ACPCoA Transacylase (3HAACOAT60)
   (R)-3-Hydroxyhexanoyl-[acyl-carrier protein] + CoA ⇌ Acyl carrier protein + (R)-Hydroxyhexanoyl-CoA  (cytosol)

5. 3 Hydroxyacyl ACPCoA Transacylase (3HAACOAT80)
   (R)-3-Hydroxyoctanoyl-[acyl-carrier protein] + CoA ⇌ Acyl carrier protein + (R)-Hydroxyoctanoyl-CoA  (cytosol)

6. 3R  3 Hydroxyacyl CoANADP oxidoreductase (RHACOAR80), EC 1.1.1.36
   3-Oxooctanoyl-CoA + H+ + NADPH ⇌ NADP+ + (R)-Hydroxyoctanoyl-CoA  (cytosol)
   Genes: WP_090203656.1

7. 3R  3 Hydroxyacyl CoANADP oxidoreductase (RHACOAR60), EC 1.1.1.36
   3-Oxohexanoyl-CoA + H+ + NADPH ⇌ NADP+ + (R)-Hydroxyhexanoyl-CoA  (cytosol)
   Genes: WP_090203656.1

8. 3R  3 Hydroxyacyl CoANADP oxidoreductase (RHACOAR140), EC 1.1.1.36
   3-Oxotetradecanoyl-CoA + H+ + NADPH ⇌ NADP+ + (R)-3-hydroxytetradecanoyl-coa  (cytosol)
   Genes: WP_090203656.1

9. R  Hydroxyacyl CoANADP oxidoreductase (RHACOAR120)
   3-Oxododecanoyl-CoA + H+ + NADPH ⇌ NADP+ + (R)-3-Hydroxydodecanoyl-CoA  (cytosol)
   Genes: WP_090203656.1

10. 3R  3 Hydroxyacyl CoANADP oxidoreductase (RHACOAR100), EC 1.1.1.36
   3-Oxodecanoyl-CoA + H+ + NADPH ⇌ NADP+ + (R)-Hydroxydecanoyl-CoA  (cytosol)
   Genes: WP_090203656.1